EMBL GEMs Streptomyces silaceus ACCC40021: Nitrogen metabolism
Organism: Streptomyces silaceus ACCC40021
8 reactions and 7 genes.
The model file names no subsystems; reactions are grouped by the subsystem or pathway that their identifiers have in BiGG, VMH, KEGG or MetaCyc, so a group may be only a fragment of its pathway.

1. Allantoinase (ALLTN), EC 3.5.2.5
   Allantoin + H2O => Allantoate + H+  (cytosol)
   Genes: WP_076681929.1 or WP_076683852.1

2. Cyanate aminohydrolase (CYNTAH), EC 4.2.1.104
   Cyanate + 3 H+ + Bicarbonate => 2 CO2 + Ammonium  (cytosol)
   Genes: WP_076688172.1

3. GLYCL 2 (GLYCL_2), EC 2.1.2.10
   CO2 + 5,10-Methylenetetrahydrofolate + NADH + Ammonium => Glycine + NAD+ + 5,6,7,8-Tetrahydrofolate  (cytosol)
   Genes: WP_076684373.1

4. Carboxylic acid dissociation (H2CO3D)
   CO2 + H2O <=> Carbonic acid  (cytosol)
   Genes: WP_076682420.1 or WP_076685173.1

5. Nitrate reductase (Menaquinol-8) (periplasm) (NO3R2bpp), EC 1.7.99.4
   Menaquinol 8 [cytosol] + Nitrate [periplasm] => Menaquinone 8 [cytosol] + H2O [periplasm] + Nitrite [periplasm]

6. Nitric oxide dioxygenase (NODOx), EC 1.14.12.17
   NADH + 2 Nitric oxide + 2 O2 => H+ + NAD+ + 2 Nitrate  (cytosol)
   Genes: WP_076686643.1

7. Nitric oxide dioxygenase (NODOy), EC 1.14.12.17
   NADPH + 2 Nitric oxide + 2 O2 => H+ + NADP+ + 2 Nitrate  (cytosol)
   Genes: WP_076686643.1

8. Ureidoglycolate hydrolase (UGLYCH), EC 3.5.3.19
   2 H+ + H2O + (-)-Ureidoglycolate => CO2 + Glyoxylate + 2 Ammonium  (cytosol)

Genes: WP_076681929.1, WP_076683852.1, WP_076688172.1, WP_076684373.1, WP_076682420.1, WP_076685173.1, WP_076686643.1